Organism: Mycolicibacterium vanbaalenii PYR-1. Proteins placed by automatic annotation (unreviewed entries).

Sub-pathway: FAD from FMN
Step 1 of 1: FAD synthase (EC 2.7.7.2); riboflavin kinase (EC 2.7.1.26). Genes: Mvan_2348 (A1T7L2)
  FMN + ATP + H(+) = FAD + diphosphate [RHEA:17237]
  riboflavin + ATP = FMN + ADP + H(+) [RHEA:14357]

Pathway: FAD biosynthesis (cofactor biosynthesis) in Mycolicibacterium vanbaalenii PYR-1.
